Glycogen biosynthesis in Chaetorhynchus papuensis

Class: Glycan biosynthesis. Proteins placed by automatic annotation (unreviewed entries).

Member: glycogen(starch) synthase (EC 2.4.1.11). Genes: Gys2 (CHAPAP_R08007, A0A7K8J380)
  [(1->4)-alpha-D-glucosyl](n) + UDP-alpha-D-glucose = [(1->4)-alpha-D-glucosyl](n+1) + UDP + H(+) [RHEA:18549]
Member: UTP--glucose-1-phosphate uridylyltransferase (EC 2.7.7.9). Genes: Ugp2 (CHAPAP_R06252, A0A7K8IG28)
  alpha-D-glucose 1-phosphate + UTP + H(+) = UDP-alpha-D-glucose + diphosphate [RHEA:19889]
